# Cell cycle organisation > mitosis and meiosis > meiotic recombination > meiotic crossover > class I interference-sensitive crossover pathway

Organism: Hordeum vulgare
Source: MapMan bin assignment (PLAZA 5.0)

Cell cycle organisation > mitosis and meiosis > meiotic recombination > meiotic crossover > class I interference-sensitive crossover pathway > DNA helicase (RCK/MER3) (1):
Horvu_MOREX_4H01G267800

Cell cycle organisation > mitosis and meiosis > meiotic recombination > meiotic crossover > class I interference-sensitive crossover pathway > MSH4-MSH5 Holliday junction stabilizing heterodimer (2):
Horvu_MOREX_1H01G425900 Horvu_MOREX_2H01G213700

Cell cycle organisation > mitosis and meiosis > meiotic recombination > meiotic crossover > class I interference-sensitive crossover pathway > transverse filament protein of synaptonemal complex (ZYP1/ZIP1) (1):
Horvu_MOREX_2H01G475700

Cell cycle organisation > mitosis and meiosis > meiotic recombination > meiotic crossover > class I interference-sensitive crossover pathway > SHOC1-PTD heterodimer (3):
- Horvu_MOREX_2H01G085500
- Horvu_MOREX_4H01G130200
- Horvu_MOREX_6H01G359700

Cell cycle organisation > mitosis and meiosis > meiotic recombination > meiotic crossover > class I interference-sensitive crossover pathway > accessory protein (SPO22/ZIP4) (1):
Horvu_MOREX_3H01G560600

Cell cycle organisation > mitosis and meiosis > meiotic recombination > meiotic crossover > class I interference-sensitive crossover pathway > double Holliday junction resolving protein (MLH3) (1):
- Horvu_MOREX_5H01G519000

Cell cycle organisation > mitosis and meiosis > meiotic recombination > meiotic crossover > class I interference-sensitive crossover pathway > pachytene checkpoint protein (PCH2/CRC1) (1):
Horvu_MOREX_2H01G498200

Cell cycle organisation > mitosis and meiosis > meiotic recombination > meiotic crossover > class I interference-sensitive crossover pathway > accessory protein (HEI10/ZIP3) (1):
- Horvu_MOREX_6H01G264500

Cell cycle organisation > mitosis and meiosis > meiotic recombination > meiotic crossover > class I interference-sensitive crossover pathway > accessory protein (BVF1) (1):
Horvu_MOREX_3H01G271700

Identifier: 13.3.5.5.1
Parent bin: Cell cycle organisation > mitosis and meiosis > meiotic recombination > meiotic crossover
Child terms with annotated genes: Cell cycle organisation > mitosis and meiosis > meiotic recombination > meiotic crossover > class I interference-sensitive crossover pathway > DNA helicase (RCK/MER3) (1); Cell cycle organisation > mitosis and meiosis > meiotic recombination > meiotic crossover > class I interference-sensitive crossover pathway > MSH4-MSH5 Holliday junction stabilizing heterodimer (2); Cell cycle organisation > mitosis and meiosis > meiotic recombination > meiotic crossover > class I interference-sensitive crossover pathway > transverse filament protein of synaptonemal complex (ZYP1/ZIP1) (1); Cell cycle organisation > mitosis and meiosis > meiotic recombination > meiotic crossover > class I interference-sensitive crossover pathway > SHOC1-PTD heterodimer (3); Cell cycle organisation > mitosis and meiosis > meiotic recombination > meiotic crossover > class I interference-sensitive crossover pathway > accessory protein (SPO22/ZIP4) (1); Cell cycle organisation > mitosis and meiosis > meiotic recombination > meiotic crossover > class I interference-sensitive crossover pathway > double Holliday junction resolving protein (MLH3) (1); Cell cycle organisation > mitosis and meiosis > meiotic recombination > meiotic crossover > class I interference-sensitive crossover pathway > pachytene checkpoint protein (PCH2/CRC1) (1); Cell cycle organisation > mitosis and meiosis > meiotic recombination > meiotic crossover > class I interference-sensitive crossover pathway > accessory protein (HEI10/ZIP3) (1); Cell cycle organisation > mitosis and meiosis > meiotic recombination > meiotic crossover > class I interference-sensitive crossover pathway > accessory protein (BVF1) (1)
